Lipoprotein biosynthesis (diacylglyceryl transfer) in Anaerovirgula multivorans

Class: Protein modification. Proteins placed by automatic annotation (unreviewed entries).

Member: phosphatidylglycerol--prolipoprotein diacylglyceryl transferase (EC 2.5.1.145). Genes: lgt (SAMN05446037_100422, A0A239BMA0), lgt (SAMN05446037_1006208, A0A239CXP0)
  L-cysteinyl-[prolipoprotein] + a 1,2-diacyl-sn-glycero-3-phospho-(1'-sn-glycerol) = an S-1,2-diacyl-sn-glyceryl-L-cysteinyl-[prolipoprotein] + sn-glycerol 1-phosphate + H(+) [RHEA:56712]
